# Purine metabolism - Streptomyces roseicoloratus
KEGG pathway sroc00230
Organism: Streptomyces roseicoloratus (Prokaryotes > Bacteria > Actinomycetota > Streptomyces)
Derived from the reference map by orthology, which does not show that the pathway is active here.
Class: Metabolism > Nucleotide metabolism

Purine degradation, xanthine => urea (module M00546, complete in this genome):
1. Xanthine => Urate. Xanthine + NAD+ + H2O <=> Urate + NADH + H+ (R02103, EC 1.17.1.4). Catalysed by xanthine dehydrogenase small subunit: RGF97_00335; xanthine dehydrogenase large subunit: xdhB (RGF97_00330).
2. Urate => 5-Hydroxyisourate. Urate + Oxygen + H2O <=> 5-Hydroxyisourate + Hydrogen peroxide (R02106, EC 1.7.3.3). Catalysed by urate oxidase: pucL (RGF97_04805), pucL (RGF97_30875).
3. 5-Hydroxyisourate => 5-Hydroxy-2-oxo-4-ureido-2,5-dihydro-1H-imidazole-5-carboxylate. 5-Hydroxyisourate + H2O <=> 5-Hydroxy-2-oxo-4-ureido-2,5-dihydro-1H-imidazole-5-carboxylate (R06601, EC 3.5.2.17). Catalysed by 5-hydroxyisourate hydrolase: uraH (RGF97_04810).
4. 5-Hydroxy-2-oxo-4-ureido-2,5-dihydro-1H-imidazole-5-carboxylate => (S)-Allantoin. 5-Hydroxy-2-oxo-4-ureido-2,5-dihydro-1H-imidazole-5-carboxylate <=> (S)-Allantoin + CO2 (R06604, EC 4.1.1.97). Catalysed by 2-oxo-4-hydroxy-4-carboxy-5-ureidoimidazoline decarboxylase: uraD (RGF97_04815).
5. (S)-Allantoin <=> Allantoate. (S)-Allantoin + H2O <=> Allantoate (R02425, EC 3.5.2.5). Catalysed by allantoinase: allB (RGF97_04710).
6. Allantoate <=> Urea. Allantoate + H2O <=> (S)-Ureidoglycolate + Urea (R02422, EC 3.5.3.4). Catalysed by allantoicase: alc (RGF97_04705), alc (RGF97_22705).

Adenine ribonucleotide degradation, AMP => Urate (module M00958, complete in this genome):
1. AMP => IMP. Reaction R00181. No gene is listed for this step.
2. IMP => Inosine. IMP + H2O <=> Inosine + Orthophosphate (R01126, EC 3.1.3.5). Catalysed by 5'-nucleotidase: RGF97_14905; 5'-nucleotidase: RGF97_21335.
3. From the substrate of step 1: AMP => Adenosine. AMP + H2O <=> Adenosine + Orthophosphate (R00183, EC 3.1.3.5). Catalysed by 5'-nucleotidase: RGF97_14905; 5'-nucleotidase: RGF97_21335.
4. Adenosine => Inosine. Adenosine + H2O <=> Inosine + Ammonia (R01560, EC 3.5.4.4). Catalysed by adenosine deaminase: RGF97_04250, RGF97_12830; purine-nucleoside/S-methyl-5'-thioadenosine phosphorylase / adenosine deaminase: pgeF (RGF97_25610).
5. Inosine <=> Hypoxanthine. Inosine + Orthophosphate <=> Hypoxanthine + alpha-D-Ribose 1-phosphate (R01863, EC 2.4.2.1). Catalysed by purine-nucleoside phosphorylase: RGF97_11640; purine-nucleoside/S-methyl-5'-thioadenosine phosphorylase / adenosine deaminase: pgeF.
6. Hypoxanthine => Xanthine. Hypoxanthine + NAD+ + H2O <=> Xanthine + NADH + H+ (R01768, EC 1.17.1.4). Catalysed by xanthine dehydrogenase small subunit: RGF97_00335; xanthine dehydrogenase large subunit: xdhB.
7. Xanthine => Urate. Reaction R02103 (RGF97_00335, xdhB), as in step 1 of module M00546.

Guanine ribonucleotide biosynthesis, IMP => GDP,GTP (module M00050, complete in this genome):
1. IMP => Xanthosine 5'-phosphate. IMP + NAD+ + H2O <=> Xanthosine 5'-phosphate + NADH + H+ (R01130, EC 1.1.1.205). Catalysed by IMP dehydrogenase: RGF97_12225, guaB (RGF97_12230).
2. Xanthosine 5'-phosphate => GMP. ATP + Xanthosine 5'-phosphate + Ammonia <=> AMP + Diphosphate + GMP (R01230, EC 6.3.5.2). Catalysed by GMP synthase (glutamine-hydrolysing): guaA (RGF97_12180). Alternatively: ATP + Xanthosine 5'-phosphate + L-Glutamine + H2O <=> AMP + Diphosphate + GMP + L-Glutamate (R01231, EC 6.3.5.2). Catalysed by GMP synthase (glutamine-hydrolysing): guaA.
3. GMP <=> GDP. ATP + GMP <=> ADP + GDP (R00332, EC 2.7.4.8). Catalysed by guanylate kinase: gmk (RGF97_28675).
4. GDP <=> GTP. ATP + GDP <=> ADP + GTP (R00330, EC 2.7.4.6). Catalysed by nucleoside-diphosphate kinase: ndk (RGF97_22890).

Deoxyribonucleotide biosynthesis, ADP/GDP/CDP/UDP => dATP/dGTP/dCTP/dUTP (module M00053, complete in this genome):
1. ADP => dADP. dADP + Thioredoxin disulfide + H2O <=> Thioredoxin + ADP (R02017, EC 1.17.4.1). Catalysed by ribonucleoside-diphosphate reductase alpha chain: RGF97_07290, RGF97_10110; ribonucleoside-diphosphate reductase beta chain: RGF97_10115.
2. dADP <=> dATP. ATP + dADP <=> ADP + dATP (R01137, EC 2.7.4.6). Catalysed by nucleoside-diphosphate kinase: ndk.
3. New starting compound: GDP => dGDP. dGDP + Thioredoxin disulfide + H2O <=> GDP + Thioredoxin (R02019, EC 1.17.4.1). Catalysed by ribonucleoside-diphosphate reductase alpha chain: RGF97_07290, RGF97_10110; ribonucleoside-diphosphate reductase beta chain: RGF97_10115.
4. dGDP <=> dGTP. ATP + dGDP <=> ADP + dGTP (R01857, EC 2.7.4.6). Catalysed by nucleoside-diphosphate kinase: ndk.
5. New starting compound: CDP => dCDP. dCDP + Thioredoxin disulfide + H2O <=> Thioredoxin + CDP (R02024, EC 1.17.4.1). Catalysed by ribonucleoside-diphosphate reductase alpha chain: RGF97_07290, RGF97_10110; ribonucleoside-diphosphate reductase beta chain: RGF97_10115.
6. dCDP => dCTP. ATP + dCDP <=> ADP + dCTP (R02326, EC 2.7.4.6). Catalysed by nucleoside-diphosphate kinase: ndk.
7. New starting compound: UDP => dUDP. dUDP + Thioredoxin disulfide + H2O <=> Thioredoxin + UDP (R02018, EC 1.17.4.1). Catalysed by ribonucleoside-diphosphate reductase alpha chain: RGF97_07290, RGF97_10110; ribonucleoside-diphosphate reductase beta chain: RGF97_10115.
8. dUDP => dUTP. ATP + dUDP <=> ADP + dUTP (R02331, EC 2.7.4.6). Catalysed by nucleoside-diphosphate kinase: ndk.

Guanine ribonucleotide degradation, GMP => Urate (module M00959, complete in this genome):
1. GMP => Guanosine. GMP + H2O <=> Guanosine + Orthophosphate (R01227, EC 3.1.3.5). Catalysed by 5'-nucleotidase: RGF97_14905; 5'-nucleotidase: RGF97_21335.
2. Guanosine <=> Guanine. Guanosine + Orthophosphate <=> Guanine + alpha-D-Ribose 1-phosphate (R02147, EC 2.4.2.1). Catalysed by purine-nucleoside phosphorylase: RGF97_11640; purine-nucleoside/S-methyl-5'-thioadenosine phosphorylase / adenosine deaminase: pgeF.
3. Guanine => Xanthine. Guanine + H2O <=> Xanthine + Ammonia (R01676, EC 3.5.4.3). Catalysed by guanine deaminase: RGF97_13785.
4. Xanthine => Urate. Reaction R02103 (RGF97_00335, xdhB), as in step 1 of module M00546.

De novo purine biosynthesis, PRPP + glutamine => IMP (module M00048, partly present):
1. 5-Phospho-alpha-D-ribose 1-diphosphate + L-Glutamine => 5-Phosphoribosylamine. 5-Phosphoribosylamine + Diphosphate + L-Glutamate <=> L-Glutamine + 5-Phospho-alpha-D-ribose 1-diphosphate + H2O (R01072, EC 2.4.2.14). Catalysed by amidophosphoribosyltransferase: purF (RGF97_15310).
2. 5-Phosphoribosylamine => 5'-Phosphoribosylglycinamide. Reaction R04144. No gene is listed for this step.
3. 5'-Phosphoribosylglycinamide => 5'-Phosphoribosyl-N-formylglycinamide. 10-Formyltetrahydrofolate + 5'-Phosphoribosylglycinamide <=> Tetrahydrofolate + 5'-Phosphoribosyl-N-formylglycinamide (R04325, EC 2.1.2.2). Catalysed by phosphoribosylglycinamide formyltransferase 1: purN (RGF97_12060).
4. 5'-Phosphoribosyl-N-formylglycinamide => 2-(Formamido)-N1-(5'-phosphoribosyl)acetamidine. ATP + 5'-Phosphoribosyl-N-formylglycinamide + L-Glutamine + H2O <=> ADP + Orthophosphate + 2-(Formamido)-N1-(5'-phosphoribosyl)acetamidine + L-Glutamate (R04463, EC 6.3.5.3). Catalysed by phosphoribosylformylglycinamidine synthase subunit PurS: purS (RGF97_15350); phosphoribosylformylglycinamidine synthase subunit PurQ / glutaminase: purQ (RGF97_15345).
5. 2-(Formamido)-N1-(5'-phosphoribosyl)acetamidine => Aminoimidazole ribotide. ATP + 2-(Formamido)-N1-(5'-phosphoribosyl)acetamidine <=> ADP + Orthophosphate + Aminoimidazole ribotide (R04208, EC 6.3.3.1). Catalysed by phosphoribosylformylglycinamidine cyclo-ligase: purM (RGF97_15305).
6. Aminoimidazole ribotide => 5-Carboxyamino-1-(5-phospho-D-ribosyl)imidazole. ATP + Aminoimidazole ribotide + HCO3- <=> ADP + Orthophosphate + 5-Carboxyamino-1-(5-phospho-D-ribosyl)imidazole (R07404, EC 6.3.4.18). Catalysed by 5-(carboxyamino)imidazole ribonucleotide synthase: RGF97_20325.
7. 5-Carboxyamino-1-(5-phospho-D-ribosyl)imidazole <=> 1-(5-Phospho-D-ribosyl)-5-amino-4-imidazolecarboxylate (R07405, EC 5.4.99.18). Catalysed by 5-(carboxyamino)imidazole ribonucleotide mutase: purE (RGF97_20330).
8. 1-(5-Phospho-D-ribosyl)-5-amino-4-imidazolecarboxylate <=> 1-(5'-Phosphoribosyl)-5-amino-4-(N-succinocarboxamide)-imidazole. ATP + 1-(5-Phospho-D-ribosyl)-5-amino-4-imidazolecarboxylate + L-Aspartate <=> ADP + Orthophosphate + 1-(5'-Phosphoribosyl)-5-amino-4-(N-succinocarboxamide)-imidazole (R04591, EC 6.3.2.6). Catalysed by phosphoribosylaminoimidazole-succinocarboxamide synthase: RGF97_15375.
9. 1-(5'-Phosphoribosyl)-5-amino-4-(N-succinocarboxamide)-imidazole <=> 1-(5'-Phosphoribosyl)-5-amino-4-imidazolecarboxamide. 1-(5'-Phosphoribosyl)-5-amino-4-(N-succinocarboxamide)-imidazole <=> Fumarate + 1-(5'-Phosphoribosyl)-5-amino-4-imidazolecarboxamide (R04559, EC 4.3.2.2). Catalysed by adenylosuccinate lyase: purB (RGF97_29675).
10. 1-(5'-Phosphoribosyl)-5-amino-4-imidazolecarboxamide => 1-(5'-Phosphoribosyl)-5-formamido-4-imidazolecarboxamide. 10-Formyltetrahydrofolate + 1-(5'-Phosphoribosyl)-5-amino-4-imidazolecarboxamide <=> Tetrahydrofolate + 1-(5'-Phosphoribosyl)-5-formamido-4-imidazolecarboxamide (R04560, EC 2.1.2.3). Catalysed by phosphoribosylaminoimidazolecarboxamide formyltransferase / IMP cyclohydrolase: purH (RGF97_12055).
11. 1-(5'-Phosphoribosyl)-5-formamido-4-imidazolecarboxamide <=> IMP. IMP + H2O <=> 1-(5'-Phosphoribosyl)-5-formamido-4-imidazolecarboxamide (R01127, EC 3.5.4.10). Catalysed by phosphoribosylaminoimidazolecarboxamide formyltransferase / IMP cyclohydrolase: purH.

Adenine ribonucleotide biosynthesis, IMP => ADP,ATP (module M00049, partly present):
1. IMP => N6-(1,2-Dicarboxyethyl)-AMP. Reaction R01135. No gene is listed for this step.
2. N6-(1,2-Dicarboxyethyl)-AMP => AMP. N6-(1,2-Dicarboxyethyl)-AMP <=> Fumarate + AMP (R01083, EC 4.3.2.2). Catalysed by adenylosuccinate lyase: purB.
3. AMP <=> ADP. ATP + AMP <=> 2 ADP (R00127, EC 2.7.4.3). Catalysed by adenylate kinase: RGF97_12495.
4. ADP <=> ATP. ATP + NDP <=> ADP + Nucleoside triphosphate (R00331, EC 2.7.4.6). Catalysed by nucleoside-diphosphate kinase: ndk.

Further reactions:
- D-Ribose 5-phosphate => 5-Phospho-alpha-D-ribose 1-diphosphate. ATP + D-Ribose 5-phosphate <=> AMP + 5-Phospho-alpha-D-ribose 1-diphosphate (R01049, EC 2.7.6.1). Catalysed by ribose-phosphate pyrophosphokinase: RGF97_19915.
- 1-(5'-Phosphoribosyl)-5-amino-4-imidazolecarboxamide <=> 5-Amino-4-imidazolecarboxyamide. 1-(5'-Phosphoribosyl)-5-amino-4-imidazolecarboxamide + Diphosphate <=> 5-Amino-4-imidazolecarboxyamide + 5-Phospho-alpha-D-ribose 1-diphosphate (R04378, EC 2.4.2.7). Catalysed by adenine phosphoribosyltransferase: RGF97_28500.
- Adenine => Hypoxanthine. Adenine + H2O <=> Hypoxanthine + Ammonia (R01244, EC 3.5.4.2). Catalysed by adenine deaminase: RGF97_23255.
- Hypoxanthine => IMP. IMP + Diphosphate <=> Hypoxanthine + 5-Phospho-alpha-D-ribose 1-diphosphate (R01132, EC 2.4.2.8). Catalysed by hypoxanthine phosphoribosyltransferase: hpt (RGF97_18375).
- Adenine <=> Deoxyadenosine. Deoxyadenosine + Orthophosphate <=> Adenine + 2-Deoxy-D-ribose 1-phosphate (R02557, EC 2.4.2.1). Catalysed by purine-nucleoside phosphorylase: RGF97_11640.
- dAMP <=> dADP. ATP + dAMP <=> ADP + dADP (R01547, EC 2.7.4.3). Catalysed by adenylate kinase: RGF97_12495.
- dAMP <=> Deoxyadenosine. dAMP + H2O <=> Deoxyadenosine + Orthophosphate (R02088, EC 3.1.3.5). Catalysed by 5'-nucleotidase: RGF97_14905; 5'-nucleotidase: RGF97_21335.
- Deoxyadenosine => Deoxyinosine. Deoxyadenosine + H2O <=> Deoxyinosine + Ammonia (R02556, EC 3.5.4.4). Catalysed by adenosine deaminase: RGF97_04250, RGF97_12830.
- Deoxyinosine <=> Hypoxanthine. Deoxyinosine + Orthophosphate <=> Hypoxanthine + 2-Deoxy-D-ribose 1-phosphate (R02748, EC 2.4.2.1). Catalysed by purine-nucleoside phosphorylase: RGF97_11640.
- AMP <=> Adenine. AMP + Diphosphate <=> Adenine + 5-Phospho-alpha-D-ribose 1-diphosphate (R00190, EC 2.4.2.7). Catalysed by adenine phosphoribosyltransferase: RGF97_28500.
- Adenosine <=> AMP. ATP + Adenosine <=> ADP + AMP (R00185, EC 2.7.1.20). Catalysed by adenosine kinase: RGF97_06435, RGF97_14235, RGF97_25195.
- Adenosine <=> Adenine. Adenosine + Orthophosphate <=> Adenine + alpha-D-Ribose 1-phosphate (R01561, EC 2.4.2.1). Catalysed by purine-nucleoside phosphorylase: RGF97_11640; purine-nucleoside/S-methyl-5'-thioadenosine phosphorylase / adenosine deaminase: pgeF.
- Xanthine => Xanthosine 5'-phosphate. Xanthosine 5'-phosphate + Diphosphate <=> Xanthine + 5-Phospho-alpha-D-ribose 1-diphosphate (R02142, EC 2.4.2.8). Catalysed by hypoxanthine phosphoribosyltransferase: hpt.
- Xanthosine 5'-phosphate => Xanthosine. Xanthosine 5'-phosphate + H2O <=> Xanthosine + Orthophosphate (R02719, EC 3.1.3.5). Catalysed by 5'-nucleotidase: RGF97_14905; 5'-nucleotidase: RGF97_21335.
- Xanthosine <=> Xanthine. Xanthosine + Orthophosphate <=> Xanthine + alpha-D-Ribose 1-phosphate (R02297, EC 2.4.2.1). Catalysed by purine-nucleoside phosphorylase: RGF97_11640.
- Urea => HCO3- + Ammonia. Urea + 2 H2O <=> HCO3- + 2 Ammonia (R13420, EC 3.5.1.5). Catalysed by urease subunit alpha: RGF97_29775; urease subunit beta: RGF97_29770; urease subunit gamma: RGF97_29765; urease subunit gamma/beta: ureA (RGF97_08650).
- ADP => P1,P4-Bis(5'-adenosyl)tetraphosphate. ADP + ATP <=> Orthophosphate + P1,P4-Bis(5'-adenosyl)tetraphosphate (R00126, EC 2.7.7.53). Catalysed by ATP adenylyltransferase: RGF97_28420.
- GMP => IMP. IMP + Ammonia + NADP+ <=> GMP + NADPH + H+ (R01134, EC 1.7.1.7). Catalysed by GMP reductase: RGF97_28765.
- Guanine => GMP. GMP + Diphosphate <=> Guanine + 5-Phospho-alpha-D-ribose 1-diphosphate (R01229, EC 2.4.2.8). Catalysed by hypoxanthine phosphoribosyltransferase: hpt.
- dGTP => dGMP. dGTP + H2O <=> dGMP + Diphosphate (R01855, EC 3.6.1.-). Catalysed by XTP/dITP diphosphohydrolase: rdgB (RGF97_21170).
- dGMP <=> Deoxyguanosine. dGMP + H2O <=> Deoxyguanosine + Orthophosphate (R01968, EC 3.1.3.5). Catalysed by 5'-nucleotidase: RGF97_14905; 5'-nucleotidase: RGF97_21335.
- dGMP <=> dGDP. ATP + dGMP <=> ADP + dGDP (R02090, EC 2.7.4.8). Catalysed by guanylate kinase: gmk.
- N6-Succino-2-amino-2'-deoxyadenylate => dZMP. N6-Succino-2-amino-2'-deoxyadenylate <=> dZMP + Fumarate (R12851, EC 4.3.2.2). Catalysed by adenylosuccinate lyase: purB.
- dZMP => dZDP. dZMP + ATP <=> dZDP + ADP (R12852, EC 2.7.4.8). Catalysed by guanylate kinase: gmk.
- dZDP => dZTP. dZDP + ATP <=> dZTP + ADP (R12853, EC 2.7.4.6). Catalysed by nucleoside-diphosphate kinase: ndk.
- Deoxyguanosine <=> Guanine. Deoxyguanosine + Orthophosphate <=> Guanine + 2-Deoxy-D-ribose 1-phosphate (R01969, EC 2.4.2.1). Catalysed by purine-nucleoside phosphorylase: RGF97_11640.
- GTP => Guanosine 3'-diphosphate 5'-triphosphate. ATP + GTP <=> AMP + Guanosine 3'-diphosphate 5'-triphosphate (R00429, EC 2.7.6.5). Catalysed by GTP diphosphokinase / guanosine-3',5'-bis(diphosphate) 3'-diphosphatase: RGF97_07350, RGF97_28505.
- Guanosine 3'-diphosphate 5'-triphosphate <=> Guanosine 3',5'-bis(diphosphate). Guanosine 3'-diphosphate 5'-triphosphate + H2O <=> Guanosine 3',5'-bis(diphosphate) + Orthophosphate (R03409, EC 3.6.1.11, 3.6.1.40). Catalysed by exopolyphosphatase / guanosine-5'-triphosphate,3'-diphosphate pyrophosphatase: RGF97_18700, RGF97_20115.
- Guanosine 3',5'-bis(diphosphate) <=> GDP. Guanosine 3',5'-bis(diphosphate) + H2O <=> GDP + Diphosphate (R00336, EC 3.1.7.2). Catalysed by GTP diphosphokinase / guanosine-3',5'-bis(diphosphate) 3'-diphosphatase: RGF97_07350, RGF97_28505.
- IDP <=> ITP. ATP + IDP <=> ADP + ITP (R00722, EC 2.7.4.6). Catalysed by nucleoside-diphosphate kinase: ndk.
- ITP => IMP. ITP + H2O <=> IMP + Diphosphate (R00720, EC 3.6.1.66). Catalysed by XTP/dITP diphosphohydrolase: rdgB.
- XTP => Xanthosine 5'-phosphate. XTP + H2O <=> Xanthosine 5'-phosphate + Diphosphate (R02720, EC 3.6.1.66). Catalysed by XTP/dITP diphosphohydrolase: rdgB.
- dIDP <=> dITP. ATP + dIDP <=> ADP + dITP (R03530, EC 2.7.4.6). Catalysed by nucleoside-diphosphate kinase: ndk.
- dITP => 2'-Deoxyinosine 5'-phosphate. dITP + H2O <=> 2'-Deoxyinosine 5'-phosphate + Diphosphate (R03531, EC 3.6.1.66). Catalysed by XTP/dITP diphosphohydrolase: rdgB.
- 2',3'-Cyclic AMP => 3'-AMP. 2',3'-Cyclic AMP + H2O <=> 3'-AMP (R03537, EC 3.1.4.16). Catalysed by 2',3'-cyclic-nucleotide 2'-phosphodiesterase / 3'-nucleotidase: RGF97_26080.
- 3'-AMP => Adenosine. 3'-AMP + H2O <=> Adenosine + Orthophosphate (R01562, EC 3.1.3.6). Catalysed by 2',3'-cyclic-nucleotide 2'-phosphodiesterase / 3'-nucleotidase: RGF97_26080.
- 2',3'-Cyclic GMP => Guanosine 3'-phosphate. 2',3'-Cyclic GMP + H2O <=> Guanosine 3'-phosphate (R05135, EC 3.1.4.16). Catalysed by 2',3'-cyclic-nucleotide 2'-phosphodiesterase / 3'-nucleotidase: RGF97_26080.
- Guanosine 3'-phosphate => Guanosine. Guanosine 3'-phosphate + H2O <=> Guanosine + Orthophosphate (R02148, EC 3.1.3.6). Catalysed by 2',3'-cyclic-nucleotide 2'-phosphodiesterase / 3'-nucleotidase: RGF97_26080.
- Sulfate => Adenylyl sulfate. ATP + Sulfate <=> Diphosphate + Adenylyl sulfate (R00529, EC 2.7.7.4). Catalysed by sulfate adenylyltransferase subunit 1: RGF97_05440; sulfate adenylyltransferase subunit 2: cysD (RGF97_02785), cysD (RGF97_05435), cysD (RGF97_22015).
- Adenylyl sulfate => 3'-Phosphoadenylyl sulfate. ATP + Adenylyl sulfate <=> ADP + 3'-Phosphoadenylyl sulfate (R00509, EC 2.7.1.25). Catalysed by adenylylsulfate kinase: cysC (RGF97_05430), cysC (RGF97_22020).
- Adenylyl sulfate => P1,P4-Bis(5'-adenosyl)tetraphosphate. Adenylyl sulfate + ATP <=> Sulfate + P1,P4-Bis(5'-adenosyl)tetraphosphate (R01618, EC 2.7.7.53). Catalysed by ATP adenylyltransferase: RGF97_28420.

Modules complete in this genome:
- Guanine ribonucleotide biosynthesis, IMP => GDP,GTP (M00050)
- Deoxyribonucleotide biosynthesis, ADP/GDP/CDP/UDP => dATP/dGTP/dCTP/dUTP (M00053)
- PRPP biosynthesis, ribose-5P => PRPP (M00005)
- Purine degradation, xanthine => urea (M00546)
- Guanine ribonucleotide degradation, GMP => Urate (M00959)
- Adenine ribonucleotide degradation, AMP => Urate (M00958)
